Carbon fixation pathways in prokaryotes - Novosphingobium ginsenosidimutans
KEGG pathway ngf00720
Organism: Novosphingobium ginsenosidimutans (Prokaryotes > Bacteria > Alphaproteobacteria > Novosphingobium)
Projected from a reference pathway through KEGG orthologs, so not all of it need apply to this organism.
Class: Metabolism > Energy metabolism

Carbon fixation is an important pathway for autotrophs living in various environments. Plants and cyanobacteria fix CO2 as organic compounds using solar energy mainly by the reductive pentose phosphate cycle (also called Calvin cycle, Calvin-Benson cycle, or Calvin-Benson-Bassham cycle). There are, at least, five additional carbon fixation pathways known to exist in autotrophic bacteria and archaea, which differ in reducing compounds, energy source, and oxygen sensitivity of enzymes. (i) The reductive citric acid cycle (Arnon-Buchanan cycle) is found in microaerophiles and anaerobes, such as green sulfur bacteria. In one complete turn of this cycle, four molecules of CO2 are fixed by the enzymes that are sensitive to oxygen, resulting in the production of one molecule of oxaloacetate, which is itself an intermediate of the cycle. (ii) The reductive acetyl-CoA pathway (Wood-Ljungdahl pathway) is found in strictly anaerobic bacteria and archaea (Proteobacteria, Planctomycetes, Spirochaetes, and Euryarchaeota), some of which are methane-forming. A bifunctional enzyme, carbon monoxide dehydrogenase/acetyl-CoA synthase, catalyzes the reactions from CO2 to CO and from CO2 to a methyl group, and then to generate acetyl-CoA. (iii) The 3-hydroxypropionate bicycle is found in some green non-sulphur bacteria of the family Chloroflexaceae. In one complete turn of this bicycle, three molecules of bicarbonate are converted into one molecule of pyruvate. In addition, this bicycle provides the secondary benefit of useful intermediates for biosynthesis: acetyl-CoA, glyoxylate, and succinyl-CoA. (iv) The hydroxypropionate-hydroxybutyrate cycle is found in aerobic Crenarchaeota, Acidianus, Metallosphaera, and Sulfolobales. Some of the intermediates and the carboxylation reactions are the same as in the 3-hydroxypropionate bicycle. One complete turn of this cycle generates two molecules of acetyl-CoA, one of which is reutilized in the the cycle and the other is removed for cell material biosynthesis. (v) The dicarboxylate-hydroxybutyrate cycle was named after its intermediates: succinate (a kind of dicarboxylate) and hydroxybutyrate. This cycle has been found only in Ignicoccus hospitals, a strictly anaerobic hyperthermophilic archaea. Recent genome study suggests that this cycle may exist in Desulfurococcales (to which Ignicoccus belongs) and Thermoproteales (a taxon close to the origin of archaea). The first half of the cycle, from acetyl-CoA to succinate-CoA, corresponds to the reductive citric acid cycle and the latter half of the cycle, from succinate-CoA to two molecules of acetyl-CoA, corresponds to the hydroxypropionate-hydroxybutyrate cycle.

## Reductive citrate cycle (Arnon-Buchanan cycle) (module M00173, partly present)
1) Acetyl-CoA => Pyruvate. 2 Reduced ferredoxin + Acetyl-CoA + CO2 + 2 H+ <=> 2 Oxidized ferredoxin + Pyruvate + CoA (R01196, EC 1.2.7.11). Catalysed by 2-oxoglutarate/2-oxoacid ferredoxin oxidoreductase subunit alpha: FRF71_10715; 2-oxoglutarate/2-oxoacid ferredoxin oxidoreductase subunit beta: FRF71_10720.
2) Pyruvate => Phosphoenolpyruvate. ATP + Pyruvate + Orthophosphate <=> AMP + Phosphoenolpyruvate + Diphosphate (R00206, EC 2.7.9.1). Catalysed by pyruvate, orthophosphate dikinase: FRF71_13850.
3) Phosphoenolpyruvate => Oxaloacetate. Orthophosphate + Oxaloacetate <=> H2O + Phosphoenolpyruvate + CO2 (R00345, EC 4.1.1.31). Catalysed by phosphoenolpyruvate carboxylase: FRF71_03540.
4) Oxaloacetate => (S)-Malate. (S)-Malate + NAD+ <=> Oxaloacetate + NADH + H+ (R00342, EC 1.1.1.37). Catalysed by malate dehydrogenase: mdh (FRF71_00905).
5) (S)-Malate <=> Fumarate. (S)-Malate <=> Fumarate + H2O (R01082, EC 4.2.1.2). Catalysed by fumarate hydratase, class I: FRF71_06030; fumarate hydratase, class II: FRF71_09770.
6) Fumarate <=> Succinate. Quinone + Succinate <=> Hydroquinone + Fumarate (R02164, EC 1.3.5.1). Catalysed by succinate dehydrogenase flavoprotein subunit: FRF71_10640; succinate dehydrogenase iron-sulfur subunit: FRF71_12735; succinate dehydrogenase cytochrome b subunit: sdhC (FRF71_10630); succinate dehydrogenase membrane anchor subunit: sdhD (FRF71_10635).
7) Succinate => Succinyl-CoA. ATP + Succinate + CoA <=> ADP + Orthophosphate + Succinyl-CoA (R00405, EC 6.2.1.5). Catalysed by succinyl-CoA synthetase alpha subunit: sucD (FRF71_00910); succinyl-CoA synthetase beta subunit: sucC (FRF71_06680).
8) Succinyl-CoA => 2-Oxoglutarate. 2 Reduced ferredoxin + Succinyl-CoA + CO2 + 2 H+ <=> 2 Oxidized ferredoxin + 2-Oxoglutarate + CoA (R01197, EC 1.2.7.11, 1.2.7.3). Catalysed by 2-oxoglutarate/2-oxoacid ferredoxin oxidoreductase subunit alpha: FRF71_10715; 2-oxoglutarate/2-oxoacid ferredoxin oxidoreductase subunit beta: FRF71_10720.
9) 2-Oxoglutarate => Isocitrate. Isocitrate + NADP+ <=> 2-Oxoglutarate + CO2 + NADPH + H+ (R00267, EC 1.1.1.42). Catalysed by isocitrate dehydrogenase: FRF71_00220.
10) Isocitrate => cis-Aconitate. Isocitrate <=> cis-Aconitate + H2O (R01900, EC 4.2.1.3). Catalysed by aconitate hydratase A / 2-methylisocitrate dehydratase: acnA (FRF71_04355).
11) cis-Aconitate => Citrate. Citrate <=> cis-Aconitate + H2O (R01325, EC 4.2.1.3). Catalysed by aconitate hydratase A / 2-methylisocitrate dehydratase: acnA.
12) Citrate => (3S)-Citryl-CoA. Reaction R01322. No gene is listed for this step.
13) (3S)-Citryl-CoA => Oxaloacetate + Acetyl-CoA. Reaction R00354. No gene is listed for this step.

## Further reactions
- Acetyl-CoA => Malonyl-CoA. ATP + Acetyl-CoA + HCO3- <=> ADP + Orthophosphate + Malonyl-CoA (R00742, EC 6.4.1.2). Catalysed by acetyl-CoA carboxylase, biotin carboxylase subunit: accC (FRF71_12260); acetyl-CoA carboxylase carboxyl transferase subunit alpha: FRF71_11505; acetyl-CoA carboxylase carboxyl transferase subunit beta: FRF71_00125; acetyl-CoA carboxylase biotin carboxyl carrier protein: accB (FRF71_12265).
- (S)-Methylmalonyl-CoA => (R)-Methylmalonyl-CoA. (R)-Methylmalonyl-CoA <=> (S)-Methylmalonyl-CoA (R02765, EC 5.1.99.1). Catalysed by methylmalonyl-CoA/ethylmalonyl-CoA epimerase: mce (FRF71_11415).
- (R)-Methylmalonyl-CoA <=> Succinyl-CoA (R00833, EC 5.4.99.2). Catalysed by methylmalonyl-CoA mutase: scpA (FRF71_11430).
- 2-Methylfumaryl-CoA <=> 3-Methylfumaryl-CoA (R09283, EC 5.4.1.3). Catalysed by 2-methylfumaryl-CoA isomerase: FRF71_05170.
- 3-Methylfumaryl-CoA => (3S)-Citramalyl-CoA. 3-Methylfumaryl-CoA + H2O <=> (3S)-Citramalyl-CoA (R09282, EC 4.2.1.153). Catalysed by 3-methylfumaryl-CoA hydratase: FRF71_05155.
- Acetoacetyl-CoA => Acetyl-CoA. 2 Acetyl-CoA <=> CoA + Acetoacetyl-CoA (R00238, EC 2.3.1.9). Catalysed by acetyl-CoA C-acetyltransferase: FRF71_00045, FRF71_00050, FRF71_05165, FRF71_12825, FRF71_15325, FRF71_15330.
- 10-Formyltetrahydrofolate => 5,10-Methenyltetrahydrofolate. 5,10-Methenyltetrahydrofolate + H2O <=> 10-Formyltetrahydrofolate + H+ (R01655, EC 3.5.4.9). Catalysed by methylenetetrahydrofolate dehydrogenase (NADP+) / methenyltetrahydrofolate cyclohydrolase: folD (FRF71_04295).
- 5,10-Methenyltetrahydrofolate => 5,10-Methylenetetrahydrofolate. 5,10-Methylenetetrahydrofolate + NADP+ <=> 5,10-Methenyltetrahydrofolate + NADPH (R01220, EC 1.5.1.5). Catalysed by methylenetetrahydrofolate dehydrogenase (NADP+) / methenyltetrahydrofolate cyclohydrolase: folD.
- 5,10-Methylenetetrahydrofolate => 5-Methyltetrahydrofolate. 5-Methyltetrahydrofolate + NAD+ <=> 5,10-Methylenetetrahydrofolate + NADH + H+ (R07168, EC 1.5.1.54). Catalysed by methylenetetrahydrofolate reductase (NADH): metF (FRF71_04555).
- Acetate => Acetyl-CoA. ATP + Acetate + CoA <=> AMP + Diphosphate + Acetyl-CoA (R00235, EC 6.2.1.1). Catalysed by acetyl-CoA synthetase: acs (FRF71_03475).
